TCA cycle (plant)

Organism: Eragrostis tef
Source: Plant Reactome R-ETE-1119533; GO: tricarboxylic acid cycle (GO:0006099)

Inferred computationally, by protein orthology, from the curated rice pathway; names of forms and residue numbers follow that pathway's proteins.

Part of: Generation of precursor metabolites and energy

Steps in order, forming a cycle whose starting point here is arbitrary:

1. oxaloacetate + acetyl-CoA + H2O => citrate + CoA-SH
Reaction: OA + Ac-CoA + H2O → CIT + CoA-SH
Location: mitochondrial matrix
Enzyme or catalyst: Homologues of citrate synthase (LOC_OS02G10070.1), obsolete citrate (Si)-synthase activity (EC 2.3.3.1)
Where:
  OA = oxaloacetate(2-)
  Ac-CoA = acetyl-CoA(4-)
  CIT = citrate(3-)
  CoA-SH = coenzyme A(4-)
  Homologues of citrate synthase (LOC_OS02G10070.1) = any of Et_4B_037690, Et_1A_007521, Et_4A_033543, Et_1B_012328
Follows, from another pathway: pyruvate + CoA-SH + NAD+ => acetyl-CoA + CO2 + NADH + H+ (in Mitochondrial pyruvate metabolism)
Leads to: step 2

2. citrate <=> isocitrate
Reaction: CIT → ISCIT
Location: mitochondrial matrix
Enzyme or catalyst: ACO, aconitate hydratase activity (EC 4.2.1.3)
Where:
  ISCIT = D-threo-isocitrate(3-)
  ACO = any of Homologues of aconitate hydratase 1 (LOC_OS08G09200.1), Homologues of aconitate hydratase 2 (LOC_OS03G04410.1)
  Homologues of aconitate hydratase 1 (LOC_OS08G09200.1) = any of Et_8B_059402, Et_8A_057043
  Homologues of aconitate hydratase 2 (LOC_OS03G04410.1) = any of Et_4B_037238, Et_4A_033070
Leads to: step 3

3. isocitrate + NAD+ => 2-oxoglutarate + CO2 + NADH + H+
Reaction: ISCIT + NAD+ → 2OG + CO2 + NADH + H+
Location: mitochondrial matrix
Enzyme or catalyst: IDH (NAD) complex, isocitrate dehydrogenase (NAD+) activity (EC 1.1.1.41)
Where:
  2OG = 2-oxoglutarate(2-)
  IDH (NAD) complex = complex of Isocitrate dehydrogenase (NAD) regulatory subunit, Homologues of IDH (NAD) c (LOC_OS01G16900.1)
  Isocitrate dehydrogenase (NAD) regulatory subunit = any of Homologues of IDH (NAD) r1 (LOC_OS02G38200.1), Homologues of IDH (NAD) r2 (LOC_OS04G40310.1
  Homologues of IDH (NAD) r1 (LOC_OS02G38200.1) = any of Et_1B_013511, Et_1A_008681
  Homologues of IDH (NAD) r2 (LOC_OS04G40310.1 = any of Et_7B_055379, Et_7A_050813
  Homologues of IDH (NAD) c (LOC_OS01G16900.1) = any of Et_3A_024765, Et_3B_029438
Leads to: step 4

4. 2-oxoglutarate + coA-SH + NAD+ => succinyl-CoA + CO2 + NADH + H+
Reaction: 2OG + CoA-SH + NAD+ → SUCC-CoA + CO2 + NADH + H+
Location: mitochondrial matrix
Enzyme or catalyst: OGDH complex, obsolete oxoglutarate dehydrogenase (NAD+) activity (EC 1.2.1.105)
Where:
  SUCC-CoA = succinyl-CoA(5-)
  OGDH complex = complex of Homologues of 2-oxoglutarate dehydrogenase E1 component putative 2, Homologues of 2-oxoglutarate dehydrogenase E2 component putative, Homologues of LPDE3-1 (LOC_OS01G22520.1)
  Homologues of 2-oxoglutarate dehydrogenase E1 component putative 2 = any of Et_5B_043378, Et_5A_040567
  Homologues of 2-oxoglutarate dehydrogenase E2 component putative = any of Et_7B_053629, Et_7A_050893
  Homologues of LPDE3-1 (LOC_OS01G22520.1) = any of LPDE3-1 (LOC_OS01G22520.1) (Et_3A_023658), LPDE3-1 (LOC_OS01G22520.1) (Et_3B_028131)
Leads to: step 5

5. succinyl-CoA + ADP + orthophosphate => succinate + ATP + CoA-SH
Reaction: SUCC-CoA + ADP + Pi → SUCCA + ATP + CoA-SH
Location: mitochondrial matrix
Enzyme or catalyst: SCS dimer, succinate-CoA ligase (ADP-forming) activity (EC 6.2.1.5)
Where:
  SUCCA = succinate(2-)
  SCS dimer = complex of Homologues of SCS alpha (LOC_OS07G38970.1), Homologues of SCS beta (LOC_OS02G40830.1)
  Homologues of SCS alpha (LOC_OS07G38970.1) = any of Et_5B_044771, Et_5A_042093
  Homologues of SCS beta (LOC_OS02G40830.1) = any of Et_1A_008562, Et_1B_013379
Leads to: step 6

6. succinate + ubiquinone => fumarate + ubiquinol
Reaction: SUCCA [mitochondrial matrix] + CoQ [mitochondrial inner membrane] → FUMA [mitochondrial matrix] + QH2 [mitochondrial inner membrane]
Enzyme or catalyst: SDH complex [mitochondrial inner membrane], succinate dehydrogenase (quinone) activity (EC 1.3.5.1)
Where:
  CoQ = coenzyme Q10
  FUMA = fumarate(2-)
  QH2 = ubiquinol
  SDH complex = complex of Homologues of SDH1 (LOC_OS07G04240.1), SDH2 subunits, Homologues of SDH3-1 (LOC_OS02G02940.1), Homologues of SDH4 (LOC_Os01g70980)
  Homologues of SDH1 (LOC_OS07G04240.1) = any of Et_5B_044148, Et_5A_041491
  SDH2 subunits = any of Homologues of SDH2-1 (LOC_OS08G02640.1), Et_2B_022411
  Homologues of SDH2-1 (LOC_OS08G02640.1) = any of Et_8B_059606, Et_8A_057247
  Homologues of SDH3-1 (LOC_OS02G02940.1) = any of Et_7B_054383, Et_5A_040554, Et_7A_051797
  Homologues of SDH4 (LOC_Os01g70980) = any of Et_3B_030210, Et_3A_025842
Leads to: step 7

7. fumarate + H2O <=> malate
Reaction: FUMA + H2O → MAL
Location: mitochondrial matrix
Enzyme or catalyst: Homologues of FUM1 (LOC_Os03g21950.1), fumarate hydratase activity (EC 4.2.1.2)
Where:
  MAL = (S)-malate(2-)
  Homologues of FUM1 (LOC_Os03g21950.1) = any of Et_4B_036741, Et_4A_032555
Leads to: step 8, step 9

8. malate + NAD+ <=> oxaloacetate + NADH + H+
Reaction: MAL + NAD+ → OA + NADH + H+
Location: mitochondrial matrix
Enzyme or catalyst: MDH, L-malate dehydrogenase (NAD+) activity (EC 1.1.1.37)
Where:
  MDH = any of Homologues of MDH1 (LOC_OS01G46070.1), Homologues of MDH2 (LOC_OS05G49880.1)
  Homologues of MDH1 (LOC_OS01G46070.1) = any of Et_3B_028918, Et_3A_024524
  Homologues of MDH2 (LOC_OS05G49880.1) = any of Et_9B_064862, Et_9A_062311
Leads to: step 1

9. MAL [mitochondrial matrix]->PYR [mitochondrial matrix]
Reaction: MAL + NAD+ → PYR + NADH + H+ + CO2
Location: mitochondrial matrix
Enzyme or catalyst: Malate dehydrogenase (decarboxylating), malate dehydrogenase (decarboxylating) (NAD+) activity (EC 1.1.1.39)
Where:
  PYR = pyruvate
  Malate dehydrogenase (decarboxylating) = any of Homologues of Malate dehydrogenase (decarboxylating) (LOC_Os10g35960), Homologues of Malate dehydrogenase (decarboxylating) (LOC_Os07g31380)
  Homologues of Malate dehydrogenase (decarboxylating) (LOC_Os10g35960) = any of Et_1B_011825, Et_1A_007018
  Homologues of Malate dehydrogenase (decarboxylating) (LOC_Os07g31380) = any of Et_5A_040653, Et_5B_045110

Genes (44): Et_1A_007018, Et_1A_007521, Et_1A_008562, Et_1A_008681, Et_1B_011825, Et_1B_012328, Et_1B_013379, Et_1B_013511, Et_2B_022411, Et_3A_023658, Et_3A_024524, Et_3A_024765, Et_3A_025842, Et_3B_028131, Et_3B_028918, Et_3B_029438, Et_3B_030210, Et_4A_032555, Et_4A_033070, Et_4A_033543, Et_4B_036741, Et_4B_037238, Et_4B_037690, Et_5A_040554, Et_5A_040567, Et_5A_040653, Et_5A_041491, Et_5A_042093, Et_5B_043378, Et_5B_044148, Et_5B_044771, Et_5B_045110, Et_7A_050813, Et_7A_050893, Et_7A_051797, Et_7B_053629, Et_7B_054383, Et_7B_055379, Et_8A_057043, Et_8A_057247, Et_8B_059402, Et_8B_059606, Et_9A_062311, Et_9B_064862